One subsystem of EMBL GEMs Mycobacterium lepromatosis Mx1 22A, a genome-scale metabolic model of Mycobacterium lepromatosis Mx1 22A: 3 reactions and 4 genes.
The model file names no subsystems; reactions are grouped by the subsystem or pathway that their identifiers have in BiGG, VMH, KEGG or MetaCyc, so a group may be only a fragment of its pathway.

1. L-alanine dehydrogenase, EC 1.4.1.1
   L-Alanine + H2O + Nicotinamide adenine dinucleotide => H+ + Nicotinamide adenine dinucleotide - reduced + Ammonium + Pyruvate  (cytosol)
   Genes: WP_045843217.1

2. Pyridoxal-5-phosphate synthase
   Glyceraldehyde 3-phosphate + L-Glutamine + Alpha-D-Ribose 5-phosphate => L-Glutamate + H+ + 3 H2O + Phosphate + Pyridoxal 5'-phosphate  (cytosol)
   Genes: WP_045842475.1 and WP_045842491.1

3. Ornithine transacetylase, EC 2.3.1.35
   N2-Acetyl-L-ornithine + L-Glutamate <=> N-Acetyl-L-glutamate + Ornithine  (cytosol)
   Genes: WP_045843131.1

Subsystem: Amino Acid Metabolism